A KEGG organism pathway
Organism: Candidatus Borrelia rubricentralis P9F1 (Prokaryotes > Bacteria > Spirochaetota > Spirochaetales)
Genes are placed on KEGG's reference pathway by orthology. The organism may not use every step.
Only part of this genome's gene assignments is listed here.

Reactions:
2-Phospho-D-glycerate <=> 3-Phospho-D-glycerate (R01518, EC 5.4.2.11). Catalysed by 2,3-bisphosphoglycerate-dependent phosphoglycerate mutase: gpmA (QYZ68_03385).

The pathway described above: Methane metabolism - Candidatus Borrelia rubricentralis P9F1
KEGG pathway brur00680
Class: Metabolism > Energy metabolism
